# Proteasome - Sulfurisphaera javensis
KEGG pathway sjv03050
Organism: Sulfurisphaera javensis (Prokaryotes > Archaea > Thermoproteota > Sulfurisphaera)
Genes are placed on KEGG's reference pathway by orthology. The organism may not use every step.
Only part of this genome's gene assignments is listed here.
Class: Genetic Information Processing > Folding, sorting and degradation

Genes
* psmA (SJAV_14500): proteasome alpha subunit [K03432; EC 3.4.25.1]
* psmB_1 (SJAV_13040): proteasome beta subunit [K03433; EC 3.4.25.1]
* psmB_2 (SJAV_14840): proteasome beta subunit [K03433; EC 3.4.25.1]
